Organism: Thiohalobacter thiocyanaticus FOKN1, genome GCF_002356355.1 (Gammaproteobacteria); 10 of 11 orthologous groups of one pathway present.

- MurA, UDP-N-acetylglucosamine enolpyruvyl transferase (COG0766; EC 2.5.1.7): CFK21_RS05075 (WP_096365384.1, 419 aa)
  phosphoenolpyruvate + UDP-N-acetyl-alpha-D-glucosamine = UDP-N-acetyl-3-O-(1-carboxyvinyl)-alpha-D-glucosamine + phosphate
- MurB, UDP-N-acetylmuramate dehydrogenase (COG0812; 1.3.1.98): CFK21_RS13010 (WP_096367620.1, 304 aa)
  UDP-N-acetyl-alpha-D-muramate + NADP(+) = UDP-N-acetyl-3-O-(1-carboxyvinyl)-alpha-D-glucosamine + NADPH + H(+)
- MurC, UDP-N-acetylmuramate-alanine ligase (COG0773; EC 6.3.2.8): CFK21_RS03725 (WP_096364887.1, 461 aa), CFK21_RS13015 (WP_231971518.1, 484 aa)
  UDP-N-acetyl-alpha-D-muramate + L-alanine + ATP = UDP-N-acetyl-alpha-D-muramoyl-L-alanine + ADP + phosphate + H(+)
- MurD, UDP-N-acetylmuramoylalanine-D-glutamate ligase (COG0771; EC 6.3.2.9): CFK21_RS13030 (WP_096367065.1, 441 aa)
  UDP-N-acetyl-alpha-D-muramoyl-L-alanine + D-glutamate + ATP = UDP-N-acetyl-alpha-D-muramoyl-L-alanyl-D-glutamate + ADP + phosphate + H(+)
- MurE, UDP-N-acetylmuramyl tripeptide synthase (COG0769; EC 6.3.2.13): CFK21_RS13045 (WP_096367067.1, 511 aa)
  UDP-N-acetyl-alpha-D-muramoyl-L-alanyl-D-glutamate + meso-2,6-diaminopimelate + ATP = UDP-N-acetyl-alpha-D-muramoyl-L-alanyl-gamma-D-glutamyl-meso-2,6-diaminopimelate + ADP + phosphate + H(+)
- MurF, UDP-N-acetylmuramyl pentapeptide synthase (COG0770; EC 6.3.2.10): CFK21_RS13040 (WP_231971519.1, 455 aa)
  UDP-N-acetyl-alpha-D-muramoyl-L-alanyl-gamma-D-glutamyl-L-lysine + D-alanyl-D-alanine + ATP = UDP-N-acetyl-alpha-D-muramoyl-L-alanyl-gamma-D-glutamyl-L-lysyl-D-alanyl-D-alanine + ADP + phosphate + H(+)
- Rfe, UDP-N-acetylmuramyl pentapeptide phosphotransferase/UDP-N-acetylglucosamine-1-phosphate transferase (COG0472; EC 2.7.8.13): CFK21_RS02885 (WP_096364560.1, 548 aa), CFK21_RS13035 (WP_096367066.1, 360 aa)
  UDP-N-acetyl-alpha-D-muramoyl-L-alanyl-gamma-D-glutamyl-L-lysyl-D-alanyl-D-alanine + di-trans,octa-cis-undecaprenyl phosphate = Mur2Ac(oyl-L-Ala-gamma-D-Glu-L-Lys-D-Ala-D-Ala)-di-trans,octa-cis-undecaprenyl diphosphate + UMP
- MurG, UDP-N-acetylglucosamine:LPS N-acetylglucosamine transferase (COG0707; EC 2.4.1.227): CFK21_RS13020 (WP_096367063.1, 368 aa), CFK21_RS14010 (WP_096367233.1, 353 aa)
  Mur2Ac(oyl-L-Ala-gamma-D-Glu-L-Lys-D-Ala-D-Ala)-di-trans,octa-cis-undecaprenyl diphosphate + UDP-N-acetyl-alpha-D-glucosamine = beta-D-GlcNAc-(1->4)-Mur2Ac(oyl-L-Ala-gamma-D-Glu-L-Lys-D-Ala-D-Ala)-di-trans,octa-cis-undecaprenyl diphosphate + UDP + H(+)
- DdlA, D-alanine-D-alanine ligase (COG1181; EC 6.3.2.4): CFK21_RS13005 (WP_096367062.1, 315 aa)
  2 D-alanine + ATP = D-alanyl-D-alanine + ADP + phosphate + H(+)
- Alr, Alanine racemase (COG0787; EC 5.1.1.1): CFK21_RS12125 (WP_096366903.1, 357 aa)
  L-alanine = D-alanine
Not found in this genome: MurI (COG0796)

Pathway or system: Mureine biosynthesis.
